Protein pupylation in Streptomyces triticirhizae

Class: Protein modification. Proteins placed by automatic annotation (unreviewed entries).

Other members. Genes: pafA (EBN88_05040, A0A3M2M4F2)
